Aminosugar metabolism in Lelliottia amnigena
Subsystem of Lelliottia_amnigena_S3_bc3_testmultiplegenomes (TheMEMOLab/SalmonMicrobialGenomeAtlas_SMGA), a genome-scale metabolic model of Lelliottia amnigena. It holds 16 reactions and 16 genes.

reaction | equation | compartment | EC | gene rule | PMID
N-Acetylneuraminate lyase | N-acetylneuraminate → N-acetyl-D-mannosamine + Pyruvate | cytosol | 4.1.3.3 | Lelliottia_amnigena_S3_bc3__testmultiplegenomes.RAST.CDS.1968 | -
N-Acetyl-D-Mannosamine Kinase | N-acetyl-D-mannosamine + ATP → N-acetyl-D-mannosamine 6-phosphate(2-) + ADP + proton | cytosol | 2.7.1.60 | Lelliottia_amnigena_S3_bc3__testmultiplegenomes.RAST.CDS.1965 | -
N-acetylmannosamine 6-phosphate epimerase | N-acetyl-D-mannosamine 6-phosphate(2-) ⇌ N-acetyl-D-glucosamine 6-phosphate(2-) | cytosol | 5.1.3.9 | Lelliottia_amnigena_S3_bc3__testmultiplegenomes.RAST.CDS.1499 | -
N-Acetylglucosamine-6-Phosphate Deacetylase | N-acetyl-D-glucosamine 6-phosphate(2-) + Water → Acetate + D-Glucosamine 6-phosphate | cytosol | 3.5.1.25 | Lelliottia_amnigena_S3_bc3__testmultiplegenomes.RAST.CDS.3788 | -
Glucosamine-6-Phosphate Deaminase | D-Glucosamine 6-phosphate + Water → D-Fructose 6-phosphate + Ammonium | cytosol | 3.5.99.6 | Lelliottia_amnigena_S3_bc3__testmultiplegenomes.RAST.CDS.3789 | -
Glutamine-Fructose-6-Phosphate Transaminase | D-Fructose 6-phosphate + L-glutamine → D-Glucosamine 6-phosphate + L-glutamate | cytosol | 2.6.1.16 | Lelliottia_amnigena_S3_bc3__testmultiplegenomes.RAST.CDS.2520 | -
UDP-N-acetyl-D-glucosamine 2-epimerase (Hydrolysis) | Water + UDP-N-acetyl-alpha-D-glucosamine(2-) ⇌ N-acetyl-D-mannosamine + proton + UDP | cytosol | 3.2.1.183, 5.1.3.14, 5.1.3.7 | Lelliottia_amnigena_S3_bc3__testmultiplegenomes.RAST.CDS.2349 | -
N-acetylgalactosamine-6-phosphate amidohydrolase | N-Acetyl-D-galactosamine 6-phosphate + Water → Acetate + D-galactosamine-6-phosphate | cytosol | - | Lelliottia_amnigena_S3_bc3__testmultiplegenomes.RAST.CDS.3788 | -
Galactosamine-6-phosphate deaminase | D-galactosamine-6-phosphate + Water → Ammonium + D-Tagatose 6-phosphate | cytosol | - | Lelliottia_amnigena_S3_bc3__testmultiplegenomes.RAST.CDS.1882 | -
Hexosaminidase | N,N-diacetylchitobiose + Water ⇌ 2 N-acetyl-D-glucosamine | cytosol | 3.2.1.52 | Lelliottia_amnigena_S3_bc3__testmultiplegenomes.RAST.CDS.4246 or Lelliottia_amnigena_S3_bc3__testmultiplegenomes.RAST.CDS.3025 | -
N-Acetylglucosamine Kinase | N-acetyl-D-glucosamine + ATP → N-acetyl-D-glucosamine 6-phosphate(2-) + ADP + proton | cytosol | 2.7.1.59 | Lelliottia_amnigena_S3_bc3__testmultiplegenomes.RAST.CDS.4261 | -
UDP-N-Acetylglucosamine Diphosphorylase | N-Acetyl-D-glucosamine 1-phosphate + proton + UTP → Diphosphate + UDP-N-acetyl-alpha-D-glucosamine(2-) | cytosol | 2.7.7.23 | Lelliottia_amnigena_S3_bc3__testmultiplegenomes.RAST.CDS.2519 and Lelliottia_amnigena_S3_bc3__testmultiplegenomes.RAST.CDS.2519 | -
UDP-N-acetylglucosamine 2-epimerase | UDP-N-acetyl-alpha-D-glucosamine(2-) ⇌ UDP-N-acetyl-D-mannosamine | cytosol | 5.1.3.14 | Lelliottia_amnigena_S3_bc3__testmultiplegenomes.RAST.CDS.2349 | -
UDP-N-acetyl-D-mannosamine oxidoreductase | Water + 2 Nicotinamide adenine dinucleotide + UDP-N-acetyl-D-mannosamine → 3 proton + 2 Nicotinamide adenine dinucleotide - reduced + UDP-N-acetyl-D-mannosaminouronate | cytosol | 1.1.1.336 | Lelliottia_amnigena_S3_bc3__testmultiplegenomes.RAST.CDS.2348 | -
UDP-N-acetylglucosamine acyltransferase | (R)-3-Hydroxytetradecanoyl-[acyl-carrier protein] + UDP-N-acetyl-alpha-D-glucosamine(2-) ⇌ acyl carrier protein + UDP-3-O-(3-hydroxytetradecanoyl)-N-acetylglucosamine | cytosol | 2.3.1.129 | Lelliottia_amnigena_S3_bc3__testmultiplegenomes.RAST.CDS.3346 or Lelliottia_amnigena_S3_bc3__testmultiplegenomes.RAST.CDS.4229 | -
UDP-N-acetylglucosamine 1-carboxyvinyltransferase (EC 2.5.1.7) | Phosphoenolpyruvate + UDP-N-acetyl-alpha-D-glucosamine(2-) ⇌ hydrogenphosphate + UDP-N-acetyl-3-O-(1-carboxyvinyl)-D-glucosamine | cytosol | 2.5.1.7 | Lelliottia_amnigena_S3_bc3__testmultiplegenomes.RAST.CDS.1927 | -